EMBL GEMs Pedosphaera parvula Ellin514: genome-scale metabolic model of Pedosphaera parvula Ellin514
Built automatically with CarveMe from the RefSeq genome (Machado et al. 2018, PMID 30192979).

The model has 1695 reactions, 1229 metabolites and 767 genes. Metabolites by compartment: cytosol 865, periplasm 204, extracellular space 160.
The model file names no subsystems; reactions are grouped by the subsystem or pathway that their identifiers have in BiGG, VMH, KEGG or MetaCyc, so a group may be only a fragment of its pathway.

Subsystems (reactions, genes):
- Exchange and demand reactions: 161, 0
- Glycerophospholipid metabolism: 151, 21
- Transport, Inner Membrane: 125, 51
- Cell Envelope Biosynthesis: 113, 45
- Cofactor and Prosthetic Group Biosynthesis: 113, 105
- Nucleotide Salvage Pathway: 90, 53
- Alternate Carbon Metabolism: 87, 85
- Transport, Outer Membrane Porin: 75, 4
- Transport: 59, 49
- Lipopolysaccharide Biosynthesis / Recycling: 55, 27
- Membrane Lipid Metabolism: 42, 15
- Inorganic Ion Transport and Metabolism: 41, 25
- Arginine and proline metabolism: 37, 29
- Transport, extracellular: 29, 16
- Murein Recycling: 28, 15
- Purine and Pyrimidine Biosynthesis: 25, 23
- Glycolysis / Gluconeogenesis: 23, 32
- Tyrosine, Tryptophan, and Phenylalanine Metabolism: 21, 27
- Valine, leucine, and isoleucine metabolism: 19, 9
- Oxidative Phosphorylation: 18, 21
- Reactions with no subsystem: 17, 14
- Transport, Outer Membrane: 16, 5
- Methionine Metabolism: 15, 12
- Pentose phosphate pathway: 12, 12
- Lysine metabolism: 11, 3
- Citric Acid Cycle: 11, 16
- Glycine and Serine Metabolism: 11, 12
- Vitamins and Cofactor Biosynthesis: 11, 9
- Amino acids and related molecules: 11, 9
- Murein Biosynthesis: 11, 3
- PHAs Metabolism: 10, 1
- Amino Acid Metabolism: 10, 8
- Pyruvate metabolism: 10, 15
- Cysteine Metabolism: 10, 16
- Threonine and Lysine Metabolism: 10, 12
- Histidine metabolism: 10, 11
- Folate Metabolism: 10, 9
- Nitrogen metabolism: 9, 8
- Carbohydrates and related molecules: 9, 5
- Phosphate and sulfur: 8, 3
- Alanine and Aspartate Metabolism: 6, 12
- Xylan Metabolism: 6, 3
- Fatty Acid Metabolism: 5, 1
- NAD Metabolism: 5, 4
- Pentose and glucuronate interconversions: 4, 3
- TCA cycle: 4, 8
- Methylglyoxal Metabolism: 4, 7
- Central Metabolism: 4, 8
- Glutamate metabolism: 4, 4
- Glycine, serine, alanine, and threonine metabolism: 4, 4
- Pyrimidine metabolism: 4, 3
- Anaplerotic Reactions: 4, 5
- Aromatic Acid Breakdown: 3, 2
- Tyrosine metabolism: 3, 2
- Lysine biosynthesis: 3, 1
- Nucleotide Metabolism: 3, 5
- Glycerolipid metabolism: 3, 4
- Sulfur metabolism: 3, 2
- 4 hydroxyphenylacetate catabolism: 3, 2
- Membrane bioenergetics: 3, 1
- Pyrimidine catabolism: 3, 2
- Polyprenyl Metabolism: 3, 1
- Fatty acid activation: 3, 2
- Energy Metabolism: 3, 3
- Glyoxylate and dicarboxylate metabolism: 3, 4
- Redox Metabolism: 2, 3
- Glycine, serine and threonine metabolism: 2, 1
- Starch and sucrose metabolism: 2, 3
- Butanoate metabolism: 2, 5
- Secondary transporters: 2, 1
- Folate biosynthesis: 2, 2
- Riboflavin metabolism: 2, 2
- Terpenoid backbone biosynthesis: 2, 1
- Fructose and mannose metabolism: 2, 3
- Glucan Metabolism: 2, 3
- Laminarine Metabolism: 2, 3
- Biomass and maintenance functions: 2, 4
- Gluconeogenesis: 2, 3
- Respiration: 2, 2
- Nucleotides and nucleic acids: 2, 3
- Benzoate degradation: 1, 1
- Pyruvate Met: 1, 1
- Nucleotides: 1, 2
- Coenzymes and prosthetic groups: 1, 1
- IMP Biosynthesis: 1, 2
- Other function: 1, 0
- Alternate Carbon and Nitrogen source, Amines and Polyamines Metabolism: 1, 1
- UTP/CTP de novo Synthesis: 1, 1
- Phenylacetyl-CoA pathway: 1, 0
- Valine, leucine and isoleucine degradation: 1, 0
- Fatty Acid Degradation: 1, 2
- Methane metabolism: 1, 2
- Iron uptake and metabolism: 1, 0
- Respiratory chain: 1, 2
- Glycolysis: 1, 2
- One carbon pool by folate: 1, 1
- Glyoxylate Metabolism: 1, 1
- Glutathione metabolism: 1, 1
- Lipids: 1, 0
- 1 2 Propanediol Catabolism: 1, 1
- Inositol Metabolism: 1, 1
- Propanoate metabolism: 1, 1
- Nicotinate and nicotinamide metabolism: 1, 1
- Purine metabolism: 1, 1
- Nitrite metabolism: 1, 1
- Photorespiration/Glyoxylate Degredation: 1, 2
- Phenylalanine metabolism: 1, 0
- Vitamin B6 metabolism: 1, 1
- Pyridoxine Metabolism: 1, 1
- Galactose metabolism: 1, 1
- Raffinose Metabolism: 1, 1
- Alternate Carbon source: 1, 1
- Glycogen and sucrose metabolism: 1, 1
- Alanine, aspartate and glutamate metabolism: 1, 1
- Sulfur Cysteine and methionine metabolism: 1, 1
- Lipopolysaccharide biosynthesis: 1, 1
- Cofactor and Prosthetic Group Metabolism: 1, 4
- ATP-driven transport: 1, 5

Biomass reaction Biomass reaction: 0.000215957 10-Formyltetrahydrofolate + 0.497466 L-Alanine + 0.000215957 S-Adenosyl-L-methionine + 0.286451 L-Arginine + 0.233442 L-Asparagine + 0.233442 L-Aspartate + 52.4155 ATP + 0.00504062 Calcium + 0.00504062 Chloride + 0.000557809 Coenzyme A + 9.68419e-05 Co2+ + 0.129292 CTP + 0.000686609 Cu2+ + 0.0886878 L-Cysteine + 0.0253397 DATP + 0.0261638 DCTP + 0.0261638 DGTP + 0.0253397 DTTP + 0.000215957 Flavin adenine dinucleotide oxidized + 0.00650293 Fe2+ + 0.00756142 Fe3+ + 0.254849 L-Glutamine + 0.254849 L-Glutamate + 0.59329 Glycine + 0.208303 GTP + 47.0666 H2O + 0.0917461 L-Histidine + 0.281354 L-Isoleucine + 0.189029 Potassium + 0.436303 L-Leucine + 0.332324 L-Lysine + 0.148832 L-Methionine + 0.00840103 Magnesium + 0.000215957 5,10-Methylenetetrahydrofolate + 0.000669178 Mn2+ + 9.68419e-05 Menaquinol 8 + 0.00177318 Nicotinamide adenine dinucleotide + 0.000432883 Nicotinamide adenine dinucleotide phosphate + 0.179414 L-Phenylalanine + 0.214074 L-Proline + 0.000215957 Pyridoxal 5'-phosphate + 0.000215957 Riboflavin + 0.208977 L-Serine + 0.004201 Sulfate + 0.000215957 5,6,7,8-Tetrahydrofolate + 0.000215957 Thiamine diphosphate + 0.245675 L-Threonine + 0.0550478 L-Tryptophan + 0.133541 L-Tyrosine + 0.0968419 Undecaprenyl-diphospho-N-acetylmuramoyl-(N-acetylglucosamine)-L-ala-D-glu-meso-2,6-diaminopimeloyl-D-ala-D-ala + 0.139553 UTP + 0.409798 L-Valine + 0.000330231 Zinc => 52.2462 ADP + 52.2462 H+ + 52.242 Phosphate + 0.749462 Diphosphate